PK26221.1 targets
Cannabis sativa, PlantRegMap

Method: promoter scan with the factor's binding motif, no further support

Genes with the motif in their promoter (1002):
PK00039.5, PK00053.1_6, PK00053.1_7, PK00053.2_2, PK00053.2_3, PK00055.2, PK00055.2_2, PK00055.3, PK00055.3_2, PK00067.2_2, PK00136.7, PK00168.3, PK00173.18, PK00173.19_2, PK00228.4_2, PK00232.1_2, PK00232.1_3, PK00232.2_2, PK00236.1_5, PK00260.1_110, PK00283.1, PK00283.1_5, PK00312.1_2, PK00312.1_4, PK00312.2,
PK00312.2_2, PK00339.1, PK00377.1_2, PK00430.1, PK00490.1_20, PK00522.2, PK00522.2_2, PK00526.3, PK00534.4, PK00536.1, PK00557.1, PK00611.2, PK00621.1_2, PK00621.1_4, PK00629.2, PK00630.6, PK00684.1, PK00702.5, PK00744.1, PK00746.1, PK00774.1, PK00798.2_3, PK00804.1_2, PK00804.1_3, PK00804.2,
PK00804.2_2, PK00816.1_2, PK00817.1, PK00849.1, PK00882.2, PK00882.2_2, PK00914.1, PK00938.1, PK00951.1, PK00984.1_2, PK00984.2, PK00995.1, PK00995.2, PK00995.2_2, PK01028.10, PK01028.20_3, PK01145.1_3, PK01145.2, PK01145.2_2, PK01156.1_2, PK01194.1_4, PK01220.1_2, PK01237.10, PK01237.10_2, PK01249.1_2,
PK01282.2, PK01320.3_2, PK01360.3, PK01381.5_2, PK01487.1_457, PK01490.3, PK01490.3_2, PK01694.1, PK01694.2, PK01695.1_2, PK01792.1, PK01807.3_2, PK01888.1, PK01888.1_3, PK01893.1_4, PK01933.1, PK01941.1, PK01970.3_7, PK01979.1, PK02052.1_4, PK02052.2_4, PK02052.3_3, PK02118.2, PK02122.1, PK02122.1_2,
PK02143.1, PK02148.1_2, PK02168.2_2, PK02168.2_3, PK02262.1_2, PK02278.3_4, PK02301.1_2, PK02320.1_2, PK02359.1, PK02421.1_3, PK02473.1, PK02473.3, PK02473.4, PK02511.1, PK02511.1_2, PK02511.1_3, PK02611.2_2, PK02611.4, PK02611.4_2, PK02619.2, PK02631.1, PK02677.16, PK02677.1_176, PK02677.1_184, PK02677.2_210,
PK02677.2_219, PK02723.1_4, PK02836.1_2, PK02903.1_3, PK02903.2_2, PK02932.1_22, PK02932.1_36, PK02932.2, PK02932.2_2, PK02932.3, PK02932.3_2, PK02986.2, PK02987.2_103, PK02987.2_47, PK02987.2_74, PK02987.4_119, PK02987.4_128, PK02987.4_143, PK02987.4_56, PK03072.1, PK03081.1, PK03118.1, PK03121.2, PK03121.2_2, PK03165.1,
PK03165.1_2, PK03168.1_4, PK03168.2_2, PK03168.5, PK03228.12, PK03228.8, PK03241.1, PK03242.3, PK03301.1, PK03313.1, PK03370.1, PK03472.1, PK03491.1, PK03491.2, PK03535.1_2, PK03597.1, PK03617.2_3, PK03623.1, PK03632.1, PK03637.3, PK03683.2, PK03685.3, PK03689.1, PK03689.1_2, PK03689.2,
PK03708.1, PK03759.2, PK03859.1_3, PK03905.2_4, PK03932.1_2, PK04016.4, PK04039.2_2, PK04039.2_3, PK04068.1_4, PK04068.2_2, PK04201.1, PK04233.1_3, PK04291.1, PK04291.2, PK04348.2, PK04383.1, PK04503.1_2, PK04504.1, PK04504.1_3, PK04504.1_4, PK04519.1, PK04519.2, PK04527.1, PK04556.1_2, PK04582.1_2,
PK04616.1, PK04619.2, PK04637.1_2, PK04675.2, PK04702.1_28, PK04832.1, PK04860.1_2, PK04860.1_3, PK04926.1_3, PK04926.1_4, PK04958.1, PK04958.1_2, PK05050.1, PK05069.2, PK05104.4, PK05109.1_4, PK05128.2, PK05128.2_2, PK05178.1, PK05231.1, PK05246.1, PK05246.1_2, PK05246.2, PK05268.2_2, PK05272.1,
PK05272.1_12, PK05272.1_14, PK05272.1_15, PK05272.1_17, PK05272.1_2, PK05272.1_20, PK05272.1_23, PK05272.1_3, PK05272.1_7, PK05281.1_5, PK05294.2_11, PK05294.2_14, PK05294.2_17, PK05294.2_18, PK05294.2_19, PK05294.2_22, PK05294.2_23, PK05294.2_3, PK05294.2_5, PK05294.2_8, PK05294.2_9, PK05295.1_2, PK05297.2, PK05297.2_2, PK05325.1,
PK05344.3_2, PK05364.3, PK05381.1_3, PK05422.1, PK05422.1_2, PK05453.1, PK05491.2, PK05537.1_3, PK05538.6, PK05652.2_2, PK05652.3, PK05652.3_3, PK05722.1_2, PK05760.1, PK05801.1_2, PK05816.1_5, PK05857.1, PK05857.1_2, PK05872.1, PK05872.1_2, PK05989.2, PK06031.1, PK06031.1_2, PK06111.1, PK06111.1_2,
PK06148.1_2, PK06179.1_4, PK06179.1_5, PK06191.2, PK06294.1, PK06348.1, PK06348.2, PK06348.2_2, PK06354.1, PK06407.1_3, PK06436.1, PK06436.1_2, PK06436.1_3, PK06479.1, PK06485.1, PK06485.1_2, PK06588.2, PK06609.1, PK06610.2, PK06614.4_132, PK06614.4_14, PK06614.4_149, PK06614.4_40, PK06614.4_41, PK06618.1_3,
PK06664.1_2, PK06690.1, PK06699.1_2, PK06721.1, PK06721.2, PK06829.1, PK06893.1, PK06960.1, PK06960.1_3, PK06960.2, PK06999.1_2, PK07055.1, PK07086.1_2, PK07086.1_3, PK07098.3, PK07098.3_2, PK07113.4, PK07126.1_2, PK07128.1_5, PK07199.1, PK07216.2, PK07216.2_2, PK07240.2_2, PK07240.2_3, PK07254.2,
PK07276.4, PK07311.1_2, PK07317.1, PK07317.1_2, PK07328.1, PK07328.1_2, PK07391.1_4, PK07447.1, PK07447.1_2, PK07488.1_2, PK07548.5, PK07597.1_2, PK07597.2_2, PK07703.1_3, PK07719.1, PK07719.1_2, PK07763.1, PK07855.1, PK07855.1_2, PK07879.2, PK07891.1, PK07900.2_7, PK07929.2, PK07929.2_2, PK07944.1,
PK07977.1_3, PK08020.1, PK08028.1_3, PK08082.1_3, PK08095.2_2, PK08130.1_2, PK08130.2_2, PK08130.3, PK08130.3_2, PK08143.1_2, PK08150.1, PK08180.1, PK08201.1, PK08201.1_2, PK08227.1, PK08257.1_2, PK08277.2, PK08312.1, PK08346.1_2, PK08477.1, PK08477.1_2, PK08493.1, PK08508.1, PK08508.2, PK08537.1_2,
PK08537.2_2, PK08544.1, PK08544.1_2, PK08561.1_4, PK08728.1, PK08753.1_2, PK08823.3_2, PK08830.3, PK08833.1_2, PK08833.1_3, PK08855.1, PK08881.1_2, PK08881.1_4, PK08942.2, PK08971.1, PK08982.2_2, PK08983.2, PK09013.1, PK09098.1, PK09098.1_2, PK09158.1, PK09158.1_2, PK09185.1_2, PK09298.1, PK09352.2,
PK09352.2_2, PK09414.1, PK09431.1, PK09431.1_2, PK09470.2, PK09470.2_2, PK09527.1, PK09606.1_2, PK09725.1_2, PK09761.4, PK09822.1, PK09833.1_2, PK09869.1, PK09872.1, PK09878.1_2, PK09905.2, PK09938.1, PK09989.1_4, PK10016.1_4, PK10016.2, PK10044.1, PK10073.5, PK10081.1, PK10113.1_3, PK10198.2_2,
PK10202.1, PK10202.1_2, PK10244.1, PK10316.1, PK10477.2, PK10488.1, PK10531.1, PK10549.1_5, PK10556.3, PK10574.1, PK10574.1_5, PK10574.1_6, PK10575.1, PK10590.1, PK10603.1_4, PK10673.1, PK10715.1, PK10735.1, PK10802.1_2, PK10802.1_3, PK10807.1, PK10807.1_4, PK10862.1_4, PK10862.2_2, PK10863.1,
PK10863.1_2, PK10863.1_3, PK10868.1, PK10872.1, PK10882.1, PK11018.1_45, PK11049.6, PK11049.6_2, PK11056.2, PK11079.1, PK11104.1, PK11223.1, PK11261.2_2, PK11261.5_2, PK11267.1_2, PK11278.1_3, PK11289.1, PK11353.1, PK11389.1, PK11406.1, PK11471.1, PK11473.1_3, PK11475.1, PK11475.1_2, PK11475.1_3,
PK11488.1, PK11501.1_3, PK11508.3_2, PK11508.4, PK11508.4_2, PK11526.1_4, PK11531.1_2, PK11549.1, PK11565.1_5, PK11604.1_2, PK11604.1_3, PK11604.1_4, PK11604.1_5, PK11607.1, PK11703.1, PK11718.1, PK11724.1, PK11781.1_2, PK11781.1_3, PK11781.2, PK11781.2_2, PK11876.1, PK11876.2, PK11951.1_3, PK12023.1,
PK12074.1, PK12081.1, PK12208.2, PK12208.2_2, PK12223.1_2, PK12247.1, PK12275.4, PK12275.4_5, PK12327.1, PK12334.1_2, PK12347.1, PK12347.2, PK12347.2_2, PK12378.2, PK12427.1_4, PK12436.1_2, PK12547.1, PK12606.1, PK12639.3, PK12652.1, PK12680.1, PK12680.1_2, PK12696.1, PK12705.1, PK12715.1,
PK12772.1_4, PK12820.1_4, PK12820.1_7, PK12837.1, PK12878.4_2, PK12889.1, PK12889.1_2, PK12924.1, PK12976.1, PK13144.1_2, PK13292.1, PK13293.1, PK13330.1, PK13330.1_2, PK13414.6, PK13428.1, PK13428.1_2, PK13478.1_2, PK13514.1, PK13530.1_2, PK13611.1, PK13624.2, PK13830.1_2, PK13830.1_3, PK13853.1,
PK13868.1_2, PK13868.2_2, PK13912.1, PK13923.1, PK13928.1, PK13935.1_2, PK13935.1_4, PK13937.1, PK14024.1_2, PK14062.1_3, PK14079.1_3, PK14171.1_2, PK14171.1_3, PK14182.1_2, PK14182.1_3, PK14196.1, PK14241.1_2, PK14271.1, PK14297.3_2, PK14297.3_3, PK14319.2, PK14358.1, PK14358.2, PK14389.1, PK14389.1_2,
PK14398.2, PK14398.2_2, PK14417.1, PK14478.1_3, PK14497.1, PK14497.1_2, PK14497.2, PK14497.2_2, PK14547.1, PK14589.1_2, PK14655.1, PK14679.1, PK14687.1_2, PK14689.1, PK14689.1_2, PK14695.1, PK14697.1, PK14727.1, PK14848.1_3, PK14860.1, PK14891.1_3, PK14891.1_4, PK14922.2, PK14933.1_2, PK14936.1,
PK15000.1, PK15025.1_2, PK15061.2, PK15078.3, PK15234.1_3, PK15323.1_5, PK15323.2_6, PK15414.1_2, PK15422.1_2, PK15424.2, PK15434.1_3, PK15434.3, PK15434.3_2, PK15444.1, PK15495.10, PK15541.1, PK15566.1, PK15566.1_2, PK15596.1_12, PK15602.1, PK15632.1_3, PK15649.1, PK15658.1, PK15658.2, PK15737.1,
PK15862.1, PK15917.1_3, PK15928.4_2, PK15964.1, PK15982.1, PK16011.1, PK16011.1_2, PK16038.1, PK16073.1, PK16077.1, PK16077.1_2, PK16134.1, PK16250.2_27, PK16296.5, PK16296.5_3, PK16299.1_103, PK16299.1_11, PK16299.1_167, PK16299.1_18, PK16299.1_197, PK16299.1_210, PK16299.1_344, PK16299.1_352, PK16299.1_365, PK16299.1_386,
PK16299.1_86, PK16360.5, PK16378.4_2, PK16387.1_2, PK16413.1, PK16413.1_2, PK16437.1, PK16437.1_2, PK16457.3, PK16500.1_2, PK16500.3, PK16501.1, PK16514.1, PK16522.1_3, PK16568.1, PK16571.1_3, PK16631.1, PK16631.1_2, PK16637.1_3, PK16639.1_2, PK16639.1_3, PK16686.1_2, PK16705.1, PK16772.14_5, PK16967.1,
PK17004.1_2, PK17051.1_2, PK17094.1_2, PK17096.1, PK17104.1_4, PK17208.1, PK17280.1, PK17294.1, PK17310.1, PK17343.2, PK17343.2_2, PK17343.3, PK17343.3_2, PK17352.1_2, PK17352.1_3, PK17352.2, PK17352.2_2, PK17428.1_5, PK17431.1, PK17507.11, PK17507.5, PK17511.1, PK17707.1_10, PK17707.2_8, PK17793.1_2,
PK17793.2, PK17848.2, PK17849.1_4, PK17982.1_2, PK18000.1, PK18070.1, PK18162.1, PK18162.1_2, PK18165.1, PK18179.1, PK18278.1_2, PK18293.1_2, PK18293.2, PK18384.1_3, PK18401.3, PK18442.1, PK18442.1_3, PK18448.1_2, PK18477.1_2, PK18477.1_3, PK18549.1_93, PK18572.1, PK18572.1_3, PK18581.1, PK18581.1_2,
PK18771.1, PK18808.1_4, PK18886.2, PK18933.1_4, PK19008.2, PK19008.2_2, PK19051.1_3, PK19064.1, PK19064.1_2, PK19224.1, PK19264.2, PK19264.2_2, PK19280.1, PK19329.1, PK19329.1_2, PK19369.1, PK19373.1, PK19373.1_4, PK19463.1_2, PK19471.1, PK19560.1, PK19560.1_2, PK19576.1, PK19581.1_2, PK19581.1_3,
PK19607.1, PK19630.1, PK19630.1_2, PK19640.1_2, PK19640.2_2, PK19653.1, PK19658.1_2, PK19685.1_3, PK19699.1, PK19788.1, PK19793.1, PK19800.1_2, PK19800.1_3, PK19801.1_4, PK19859.1_3, PK19929.3, PK19929.3_2, PK19929.4, PK19929.4_2, PK19980.1_2, PK20012.1, PK20020.1_3, PK20023.1, PK20062.1, PK20236.1,
PK20256.1, PK20268.1, PK20268.1_2, PK20283.1, PK20283.1_2, PK20359.1, PK20376.1, PK20421.1, PK20422.1, PK20422.1_2, PK20443.1, PK20451.1, PK20451.1_2, PK20453.1_2, PK20521.1_4, PK20631.1, PK20673.1, PK20673.1_2, PK20754.2, PK20763.1, PK20822.1, PK20829.1, PK20829.1_2, PK20843.1, PK20939.1,
PK21086.1, PK21139.1_2, PK21144.2, PK21270.1, PK21296.3, PK21300.1_3, PK21305.1, PK21340.1, PK21349.1, PK21422.1_2, PK21436.1_3, PK21436.1_4, PK21436.2, PK21514.1_3, PK21514.1_4, PK21521.1, PK21521.1_2, PK21598.2, PK21644.2, PK21656.1_2, PK21707.1, PK21723.1, PK21825.1_4, PK21847.1, PK21976.1_5,
PK22097.1, PK22156.1, PK22274.1, PK22289.1_2, PK22294.1, PK22312.1, PK22381.1_2, PK22420.1_2, PK22461.1_2, PK22507.1, PK22696.1_2, PK22895.1, PK22904.1, PK22913.1, PK22913.2, PK22957.1, PK22957.1_2, PK23017.1_2, PK23049.1, PK23062.1_2, PK23068.1, PK23149.1, PK23195.1_2, PK23195.2_2, PK23284.1,
PK23328.1, PK23346.1_2, PK23391.1, PK23391.1_2, PK23416.1_3, PK23477.1, PK23477.1_2, PK23601.1, PK23601.1_2, PK23602.1_2, PK23658.1, PK23658.1_2, PK23658.2, PK23658.2_2, PK23817.1, PK23868.1, PK23942.1, PK23963.12, PK23963.8, PK24068.1_2, PK24145.1_3, PK24149.1, PK24153.1_2, PK24202.1_2, PK24202.1_3,
PK24202.1_4, PK24286.1_4, PK24355.3, PK24416.1, PK24522.1, PK24547.1_5, PK24547.1_6, PK24554.1, PK24599.2, PK24648.1, PK24650.1, PK24702.1, PK24774.1, PK24782.1, PK24819.1_2, PK24830.1_2, PK24890.1, PK24907.1, PK24928.1, PK24928.1_2, PK25064.1, PK25064.1_2, PK25142.1, PK25170.1, PK25188.1,
PK25188.1_2, PK25201.1, PK25228.1_2, PK25341.1_5, PK25439.1, PK25484.1, PK25535.1, PK25586.1, PK25586.1_2, PK25593.1_4, PK25646.1_3, PK25678.1, PK25691.1_5, PK25731.1_3, PK25817.1_2, PK25825.1_2, PK25826.1_2, PK25834.1, PK25868.1, PK25925.1_3, PK25929.1_2, PK25961.1, PK25971.1, PK25971.1_5, PK25971.1_6,
PK25985.2, PK25988.1_3, PK26198.1, PK26236.1, PK26320.1_4, PK26353.1, PK26366.1, PK26425.1, PK26500.1, PK26544.1, PK26558.1, PK26638.1, PK26639.1, PK26955.1, PK26965.1, PK26997.1, PK27070.1_610, PK27099.1_3, PK27449.1, PK27450.2, PK27512.1, PK27600.1, PK27608.1_2, PK27608.1_3, PK27735.1,
PK27737.1, PK27853.1, PK27880.1, PK27899.1, PK27959.1, PK28006.1, PK28051.1_2, PK28123.1_3, PK28308.1, PK28309.1, PK28316.1_2, PK28390.1, PK28436.1_3, PK28468.1, PK28498.1, PK28570.1, PK28636.1_3, PK28654.1_2, PK28672.1, PK28680.1_2, PK28685.1, PK28685.1_2, PK28685.1_3, PK28685.1_4, PK28751.1,
PK28751.1_2, PK28759.1, PK28779.1, PK28779.1_2, PK28928.1_2, PK28969.1, PK29116.1, PK29261.1_2, PK29261.1_3, PK29263.1, PK29297.1, PK29388.1_3, PK29427.1_4, PK29442.1_4, PK29479.1, PK29486.1, PK29528.1, PK29579.1_2, PK29591.1, PK29619.1, PK29619.1_2, PK29639.1, PK29672.1, PK29672.1_2, PK29742.1,
PK29773.1, PK29834.1
